Oxidative phosphorylation in Chauna torquata

Class: Energy metabolism. Proteins placed by automatic annotation (unreviewed entries).

Other members. Genes: Cox4i1 (CHATOR_R08020, A0A7L0JQV7), Cox5a (CHATOR_R09684, A0A7L0JWN0), Cox7b (CHATOR_R04401, A0A7L0JY04), Cox7c (CHATOR_R05470, A0A7L0K0D5)
